Pathway: Nucleotide excision repair - Promicromonospora sp. Populi
KEGG pathway prou03420
Organism: Promicromonospora sp. Populi (Prokaryotes > Bacteria > Actinomycetota > Promicromonospora)
Projected from a reference pathway through KEGG orthologs, so not all of it need apply to this organism.
Only part of this genome's gene assignments is listed here.
Class: Genetic Information Processing > Replication and repair

Genes:
* ligA (AB1046_11780): DNA ligase (NAD+) [K01972; EC 6.5.1.2]
* polA (AB1046_06095): DNA polymerase I [K02335; EC 2.7.7.7]
* uvrA (AB1046_05975): excinuclease ABC subunit A [K03701]
* uvrB (AB1046_06015): excinuclease ABC subunit B [K03702]
* uvrC (AB1046_05960): excinuclease ABC subunit C [K03703]
* mfd (AB1046_13085): transcription-repair coupling factor (superfamily II helicase) [K03723; EC 5.6.2.4]
* AB1046_14030: DNA repair helicase XPB [K10843; EC 5.6.2.4]
